Pathway: Biosynthesis of various siderophores - Stutzerimonas stutzeri CCUG 29243
KEGG pathway psc00975
Organism: Stutzerimonas stutzeri CCUG 29243 (Prokaryotes > Bacteria > other Gammaproteobacteria > Stutzerimonas)
The steps and any description are KEGG's general ones. This genome's genes are matched to them by orthology.
Class: Metabolism > Biosynthesis of other secondary metabolites

[Reactions]
Links L-Aspartate 4-semialdehyde and L-2,4-Diaminobutanoate. L-Glutamate + L-Aspartate 4-semialdehyde <=> 2-Oxoglutarate + L-2,4-Diaminobutanoate (R06977, EC 2.6.1.76). Catalysed by diaminobutyrate-2-oxoglutarate transaminase: A458_20380.
Links L-2,4-Diaminobutanoate and 1,3-Diaminopropane. L-2,4-Diaminobutanoate <=> 1,3-Diaminopropane + CO2 (R07650, EC 4.1.1.86). Catalysed by L-2,4-diaminobutyrate decarboxylase: A458_02990.
N-Hydroxycadaverine + Succinyl-CoA <=> N1-Hydroxy-N1-succinylcadaverine + CoA (R13599, EC 2.3.1.-). Catalysed by hydroxycadaverine acyltransferase: A458_02970.
3 N1-Hydroxy-N1-succinylcadaverine + ATP <=> Desferrioxamine G1 + Diphosphate + AMP + H2O (R13601, EC 6.3.2.-). Catalysed by desferrioxamine E synthetase: A458_02965.
Desferrioxamine G1 + ATP <=> Desferrioxamine E + Diphosphate + AMP (R13602, EC 2.3.1.-). Catalysed by desferrioxamine E synthetase: A458_02965.
